Organism: Oryza sativa Kitaake
Source: MapMan bin assignment (PLAZA 5.0)

Genes assigned to this bin (6):
OsKitaake04g227400, OsKitaake04g220600, OsKitaake07g259900, OsKitaake04g220800, OsKitaake04g227600, OsKitaake04g220700

MapMan bin: Phytohormone action > cytokinin > conjugation and degradation > UDP-dependent glycosyl transferase
Identifier: 11.4.3.1
Parent bin: Phytohormone action > cytokinin > conjugation and degradation
